Organism: Polycladomyces abyssicola. Proteins placed by automatic annotation (unreviewed entries).

Sub-pathway: 2-hydroxy-3-oxobutyl phosphate from D-ribulose 5-phosphate
Step 1 of 1: 3,4-dihydroxy-2-butanone-4-phosphate synthase (EC 4.1.99.12); GTP cyclohydrolase II (EC 3.5.4.25). Genes: ribBA (JIR001_14790, A0A8D5UFV1)
  D-ribulose 5-phosphate = (2S)-2-hydroxy-3-oxobutyl phosphate + formate + H(+) [RHEA:18457]
  GTP + 4 H2O = 2,5-diamino-6-hydroxy-4-(5-phosphoribosylamino)-pyrimidine + formate + 2 phosphate + 3 H(+) [RHEA:23704]

Sub-pathway: 5-amino-6-(D-ribitylamino)uracil from GTP
Step 2 of 4: diaminohydroxyphosphoribosylaminopyrimidine deaminase (EC 3.5.4.26); 5-amino-6-(5-phosphoribosylamino)uracil reductase (EC 1.1.1.193). Genes: ribD (JIR001_14770, A0A8D5UEN2)
  2,5-diamino-6-hydroxy-4-(5-phosphoribosylamino)-pyrimidine + H2O + H(+) = 5-amino-6-(5-phospho-D-ribosylamino)uracil + NH4(+) [RHEA:21868]
  5-amino-6-(5-phospho-D-ribitylamino)uracil + NADP(+) = 5-amino-6-(5-phospho-D-ribosylamino)uracil + NADPH + H(+) [RHEA:17845]

Sub-pathway: riboflavin from 2-hydroxy-3-oxobutyl phosphate and 5-amino-6-(D-ribitylamino)uracil
Step 1 of 2: 6,7-dimethyl-8-ribityllumazine synthase (EC 2.5.1.78). Genes: ribH (JIR001_14800, A0A8D5UGS5)
  (2S)-2-hydroxy-3-oxobutyl phosphate + 5-amino-6-(D-ribitylamino)uracil = 6,7-dimethyl-8-(1-D-ribityl)lumazine + phosphate + 2 H2O + H(+) [RHEA:26152]

Pathway: riboflavin biosynthesis (cofactor biosynthesis) in Polycladomyces abyssicola.
